EIF5A hypusination in Caligus rogercresseyi

Class: Protein modification. Proteins placed by automatic annotation (unreviewed entries).

Member: deoxyhypusine monooxygenase (EC 1.14.99.29). Genes: DOHH (C1BQB5)
  [eIF5A protein]-deoxyhypusine + AH2 + O2 = [eIF5A protein]-hypusine + A + H2O [RHEA:14101]
